Pathway: Peptidoglycan biosynthesis - Xanthomonas sacchari
KEGG pathway xsa00550
Organism: Xanthomonas sacchari (Prokaryotes > Bacteria > other Gammaproteobacteria > Xanthomonas)
Projected from a reference pathway through KEGG orthologs, so not all of it need apply to this organism.
Class: Metabolism > Glycan biosynthesis and metabolism

## Reactions
- UDP-N-acetyl-alpha-D-glucosamine => UDP-N-acetyl-3-(1-carboxyvinyl)-D-glucosamine. Phosphoenolpyruvate + UDP-N-acetyl-alpha-D-glucosamine <=> UDP-N-acetyl-3-(1-carboxyvinyl)-D-glucosamine + Orthophosphate (R00660, EC 2.5.1.7). Catalysed by UDP-N-acetylglucosamine 1-carboxyvinyltransferase: SB85_19425.
- UDP-N-acetylmuramate => UDP-N-acetylmuramoyl-L-alanine. ATP + UDP-N-acetylmuramate + L-Alanine <=> ADP + Orthophosphate + UDP-N-acetylmuramoyl-L-alanine (R03193, EC 6.3.2.8). Catalysed by UDP-N-acetylmuramate--alanine ligase: murC (SB85_09040).
- UDP-N-acetylmuramoyl-L-alanyl-gamma-D-glutamyl-L-lysine + D-Alanyl-D-alanine => UDPMurNAc(oyl-L-Ala-D-gamma-Glu-L-Lys-D-Ala-D-Ala). ATP + UDP-N-acetylmuramoyl-L-alanyl-gamma-D-glutamyl-L-lysine + D-Alanyl-D-alanine <=> ADP + Orthophosphate + UDPMurNAc(oyl-L-Ala-D-gamma-Glu-L-Lys-D-Ala-D-Ala) (R04573, EC 6.3.2.10). Catalysed by UDP-N-acetylmuramoyl-tripeptide--D-alanyl-D-alanine ligase: SB85_09060.
- UDPMurNAc(oyl-L-Ala-D-gamma-Glu-L-Lys-D-Ala-D-Ala) + di-trans,poly-cis-Undecaprenyl phosphate => MurAc(oyl-L-Ala-D-gamma-Glu-L-Lys-D-Ala-D-Ala)-diphospho-undecaprenol. UDPMurNAc(oyl-L-Ala-D-gamma-Glu-L-Lys-D-Ala-D-Ala) + di-trans,poly-cis-Undecaprenyl phosphate <=> UMP + MurAc(oyl-L-Ala-D-gamma-Glu-L-Lys-D-Ala-D-Ala)-diphospho-undecaprenol (R05629, EC 2.7.8.13). Catalysed by phospho-N-acetylmuramoyl-pentapeptide-transferase: SB85_09055.
- MurAc(oyl-L-Ala-D-gamma-Glu-L-Lys-D-Ala-D-Ala)-diphospho-undecaprenol => Undecaprenyl-diphospho-N-acetylmuramoyl-(N-acetylglucosamine)-L-alanyl-gamma-D-glutamyl-L-lysyl-D-alanyl-D-alanine. MurAc(oyl-L-Ala-D-gamma-Glu-L-Lys-D-Ala-D-Ala)-diphospho-undecaprenol + UDP-N-acetyl-alpha-D-glucosamine <=> Undecaprenyl-diphospho-N-acetylmuramoyl-(N-acetylglucosamine)-L-alanyl-gamma-D-glutamyl-L-lysyl-D-alanyl-D-alanine + UDP (R05662, EC 2.4.1.227). Catalysed by UDP-N-acetylglucosamine--N-acetylmuramyl-(pentapeptide) pyrophosphoryl-undecaprenol N-acetylglucosamine transferase: SB85_09045.
- UDP-N-acetylmuramoyl-L-alanyl-D-glutamate => UDP-N-acetylmuramoyl-L-alanyl-gamma-D-glutamyl-meso-2,6-diaminopimelate. ATP + UDP-N-acetylmuramoyl-L-alanyl-D-glutamate + meso-2,6-Diaminoheptanedioate <=> ADP + Orthophosphate + UDP-N-acetylmuramoyl-L-alanyl-gamma-D-glutamyl-meso-2,6-diaminopimelate (R02788, EC 6.3.2.13). Catalysed by UDP-N-acetylmuramoyl-L-alanyl-D-glutamate--2,6-diaminopimelate ligase: SB85_09065.
- UDP-N-acetylmuramoyl-L-alanyl-gamma-D-glutamyl-meso-2,6-diaminopimelate + D-Alanyl-D-alanine => UDP-N-acetylmuramoyl-L-alanyl-D-glutamyl-6-carboxy-L-lysyl-D-alanyl-D-alanine. ATP + UDP-N-acetylmuramoyl-L-alanyl-gamma-D-glutamyl-meso-2,6-diaminopimelate + D-Alanyl-D-alanine <=> ADP + Orthophosphate + UDP-N-acetylmuramoyl-L-alanyl-D-glutamyl-6-carboxy-L-lysyl-D-alanyl-D-alanine (R04617, EC 6.3.2.10). Catalysed by UDP-N-acetylmuramoyl-tripeptide--D-alanyl-D-alanine ligase: SB85_09060.
- UDP-N-acetylmuramoyl-L-alanyl-D-glutamyl-6-carboxy-L-lysyl-D-alanyl-D-alanine + di-trans,poly-cis-Undecaprenyl phosphate => Undecaprenyl-diphospho-N-acetylmuramoyl-L-alanyl-D-glutamyl-meso-2,6-diaminopimeloyl-D-alanyl-D-alanine. UDP-N-acetylmuramoyl-L-alanyl-D-glutamyl-6-carboxy-L-lysyl-D-alanyl-D-alanine + di-trans,poly-cis-Undecaprenyl phosphate <=> UMP + Undecaprenyl-diphospho-N-acetylmuramoyl-L-alanyl-D-glutamyl-meso-2,6-diaminopimeloyl-D-alanyl-D-alanine (R05630, EC 2.7.8.13). Catalysed by phospho-N-acetylmuramoyl-pentapeptide-transferase: SB85_09055.
- Undecaprenyl-diphospho-N-acetylmuramoyl-L-alanyl-D-glutamyl-meso-2,6-diaminopimeloyl-D-alanyl-D-alanine => Undecaprenyl-diphospho-N-acetylmuramoyl-(N-acetylglucosamine)-L-alanyl-D-glutamyl-meso-2,6-diaminopimeloyl-D-alanyl-D-alanine. Undecaprenyl-diphospho-N-acetylmuramoyl-L-alanyl-D-glutamyl-meso-2,6-diaminopimeloyl-D-alanyl-D-alanine + UDP-N-acetyl-alpha-D-glucosamine <=> Undecaprenyl-diphospho-N-acetylmuramoyl-(N-acetylglucosamine)-L-alanyl-D-glutamyl-meso-2,6-diaminopimeloyl-D-alanyl-D-alanine + UDP (R05032, EC 2.4.1.227). Catalysed by UDP-N-acetylglucosamine--N-acetylmuramyl-(pentapeptide) pyrophosphoryl-undecaprenol N-acetylglucosamine transferase: SB85_09045.
- UDP-N-acetylmuramoyl-L-alanine => UDP-N-acetyl-alpha-D-muramoyl-L-alanyl-L-glutamate. ATP + UDP-N-acetylmuramoyl-L-alanine + L-Glutamate <=> ADP + Orthophosphate + UDP-N-acetyl-alpha-D-muramoyl-L-alanyl-L-glutamate (R12272, EC 6.3.2.53). Catalysed by UDP-N-acetylmuramoyl-L-alanine---L-glutamate ligase: murD (SB85_19215).
- UDP-N-acetyl-alpha-D-muramoyl-L-alanyl-L-glutamate => UDP-N-acetylmuramoyl-L-alanyl-D-glutamate. ATP + UDP-N-acetyl-alpha-D-muramoyl-L-alanyl-L-glutamate + H2O <=> AMP + Diphosphate + UDP-N-acetylmuramoyl-L-alanyl-D-glutamate (R12271, EC 5.1.1.23). Catalysed by UDP-N-acetyl-alpha-D-muramoyl-L-alanyl-L-glutamate epimerase: SB85_19220.
- D-Alanine <=> D-Alanyl-D-alanine. ATP + 2 D-Alanine <=> ADP + Orthophosphate + D-Alanyl-D-alanine (R01150, EC 6.3.2.4). Catalysed by D-alanine-D-alanine ligase: SB85_09035.
- trans,trans-Farnesyl diphosphate => di-trans,poly-cis-Undecaprenyl diphosphate. trans,trans-Farnesyl diphosphate + 8 Isopentenyl diphosphate <=> di-trans,poly-cis-Undecaprenyl diphosphate + 8 Diphosphate (R06447, EC 2.5.1.31). Catalysed by undecaprenyl diphosphate synthase: SB85_05150.
- di-trans,poly-cis-Undecaprenyl diphosphate => di-trans,poly-cis-Undecaprenyl phosphate. di-trans,poly-cis-Undecaprenyl diphosphate + H2O <=> di-trans,poly-cis-Undecaprenyl phosphate + Orthophosphate (R05627, EC 3.6.1.27). Catalysed by undecaprenyl-diphosphatase: SB85_13650; undecaprenyl-diphosphatase: SB85_07820.

## Other genes on the map
- SB85_00850: peptidoglycan transglycosylase [K03814; EC 2.4.99.28]
- SB85_17695: peptidase [K05366; EC 2.4.99.28, 3.4.16.4]
- SB85_00445: penicillin-binding protein [K05365; EC 2.4.99.28, 3.4.16.4]
- SB85_07335: penicillin-binding protein [K05367; EC 2.4.99.28]
- SB85_09050: cell division protein FtsW [K03588; EC 2.4.99.28]
- SB85_16655: rod shape-determining protein RodA [K05837; EC 2.4.99.28]
- SB85_16650: penicillin-binding protein [K05515; EC 3.4.16.4]
- SB85_09070: cell division protein [K03587; EC 3.4.16.4]
- SB85_16700: D-alanyl-D-alanine carboxypeptidase [K07258; EC 3.4.16.4]
- SB85_07060: peptidase [K07260; EC 3.4.17.14]
